A KEGG organism pathway
Organism: Flavisolibacter tropicus (Prokaryotes > Bacteria > Bacteroidota > Flavisolibacter)
Projected from a reference pathway through KEGG orthologs, so not all of it need apply to this organism.

[Reactions]
- 5-Oxopentanoate <=> Glutarate. 5-Oxopentanoate + NAD+ + H2O <=> Glutarate + NADH + H+ (R02401, EC 1.2.1.20). Catalysed by succinate-semialdehyde dehydrogenase / glutarate-semialdehyde dehydrogenase: gabD (SY85_23475).
- Glutaryl-CoA => Crotonoyl-CoA. Glutaryl-CoA + Electron-transferring flavoprotein <=> Crotonoyl-CoA + Reduced electron-transferring flavoprotein + CO2 (R02488, EC 1.3.8.6). Catalysed by glutaryl-CoA dehydrogenase: SY85_05690.
- Acetoacetyl-CoA => Acetyl-CoA. 2 Acetyl-CoA <=> CoA + Acetoacetyl-CoA (R00238, EC 2.3.1.9). Catalysed by acetyl-CoA C-acetyltransferase: SY85_02320.
- L-2-Aminoadipate 6-semialdehyde <=> L-2-Aminoadipate (R13037). Catalysed by L-aminoadipate-semialdehyde dehydrogenase: SY85_01755.
- [Dihydrolipoyllysine-residue succinyltransferase] S-glutaryldihydrolipoyllysine => Glutaryl-CoA. Glutaryl-CoA + Enzyme N6-(dihydrolipoyl)lysine <=> CoA + [Dihydrolipoyllysine-residue succinyltransferase] S-glutaryldihydrolipoyllysine (R02571, EC 2.3.1.61). Catalysed by 2-oxoglutarate dehydrogenase E2 component (dihydrolipoamide succinyltransferase): SY85_04775, SY85_07220.
- Enzyme N6-(dihydrolipoyl)lysine => Enzyme N6-(lipoyl)lysine. Enzyme N6-(dihydrolipoyl)lysine + NAD+ <=> Enzyme N6-(lipoyl)lysine + NADH + H+ (R07618, EC 1.8.1.4). Catalysed by dihydrolipoyl dehydrogenase: SY85_04705.
- 4-Trimethylammoniobutanal => 4-Trimethylammoniobutanoate. 4-Trimethylammoniobutanal + NAD+ + H2O <=> 4-Trimethylammoniobutanoate + NADH + H+ (R03283, EC 1.2.1.3). Catalysed by aldehyde dehydrogenase (NAD+): SY85_18635.

The pathway described above: Lysine degradation - Flavisolibacter tropicus
KEGG pathway fla00310
Class: Metabolism > Amino acid metabolism
